L-isoleucine biosynthesis in Bifidobacterium vansinderenii

Class: Amino-acid biosynthesis. Proteins placed by automatic annotation (unreviewed entries).

Sub-pathway: L-isoleucine from 2-oxobutanoate
Step 1 of 4: acetolactate synthase (EC 2.2.1.6). Genes: Tam10B_1048 (A0A229VYL8), Tam10B_1047 (A0A229VZ77)
  2 pyruvate + H(+) = (2S)-2-acetolactate + CO2 [RHEA:25249]
Step 2 of 4: ketol-acid reductoisomerase (NADP(+)) (EC 1.1.1.86); ketol-acid reductoisomerase [NAD(P)(+)] (EC 1.1.1.383). Genes: ilvC (Tam10B_1787, A0A229VWD1), ilvC (Tam10B_1788, A0A229VWD8)
  (2R)-2,3-dihydroxy-3-methylbutanoate + NADP(+) = (2S)-2-acetolactate + NADPH + H(+) [RHEA:22068]
  (2R,3R)-2,3-dihydroxy-3-methylpentanoate + NADP(+) = (S)-2-ethyl-2-hydroxy-3-oxobutanoate + NADPH + H(+) [RHEA:13493]
Step 3 of 4: dihydroxy-acid dehydratase (EC 4.2.1.9). Genes: ilvD (Tam10B_1164, A0A229VY80)
  (2R)-2,3-dihydroxy-3-methylbutanoate = 3-methyl-2-oxobutanoate + H2O [RHEA:24809]
  (2R,3R)-2,3-dihydroxy-3-methylpentanoate = (S)-3-methyl-2-oxopentanoate + H2O [RHEA:27694]
Step 4 of 4: branched-chain-amino-acid transaminase (EC 2.6.1.42). Genes: Tam10B_0044 (A0A229W175)
  L-isoleucine + 2-oxoglutarate = (S)-3-methyl-2-oxopentanoate + L-glutamate [RHEA:24801]
  L-valine + 2-oxoglutarate = 3-methyl-2-oxobutanoate + L-glutamate [RHEA:24813]
  L-leucine + 2-oxoglutarate = 4-methyl-2-oxopentanoate + L-glutamate [RHEA:18321]
